A KEGG organism pathway
Organism: Sulfitobacter pontiacus (Prokaryotes > Bacteria > Alphaproteobacteria > Sulfitobacter)
Derived from the reference map by orthology, which does not show that the pathway is active here.
Only part of this genome's gene assignments is listed here.

[Reaction sequence 1]
Step 1: D-Glucose 1-phosphate => dTDP-glucose. dTTP + D-Glucose 1-phosphate <=> Diphosphate + dTDP-glucose (R02328, EC 2.7.7.24). Catalysed by glucose-1-phosphate thymidylyltransferase: rfbA (G6548_17185).
Step 2: dTDP-glucose => dTDP-4-oxo-6-deoxy-D-glucose. dTDP-glucose <=> dTDP-4-oxo-6-deoxy-D-glucose + H2O (R06513, EC 4.2.1.46). Catalysed by dTDP-glucose 4,6-dehydratase: rfbB (G6548_17175).
Step 3: dTDP-4-oxo-6-deoxy-D-glucose <=> dTDP-4-dehydro-beta-L-rhamnose (R06514, EC 5.1.3.13). Catalysed by dTDP-4-dehydrorhamnose 3,5-epimerase: rfbC (G6548_17170).
Step 4: dTDP-4-dehydro-beta-L-rhamnose => dTDP-L-rhamnose. dTDP-L-rhamnose + NADP+ <=> dTDP-4-dehydro-beta-L-rhamnose + NADPH + H+ (R02777, EC 1.1.1.133). Catalysed by dTDP-4-dehydrorhamnose reductase: rfbD (G6548_17180).

This pathway is Polyketide sugar unit biosynthesis - Sulfitobacter pontiacus.
KEGG pathway spot00523
Class: Metabolism > Metabolism of terpenoids and polyketides

[Modules complete in this genome]
  dTDP-L-Rha biosynthesis, Glc-1P => dTDP-L-Rha (M00793)
